Valine, leucine and isoleucine degradation - Harpia harpyja (harpy eagle)
KEGG pathway hhar00280
Organism: Harpia harpyja (harpy eagle) (Eukaryotes > Animals > Birds > Accipitriformes)
Genes are placed on KEGG's reference pathway by orthology. The organism may not use every step.
Only part of this genome's gene assignments is listed here.
Class: Metabolism > Amino acid metabolism

## Leucine degradation, leucine => acetoacetate + acetyl-CoA (module M00036, complete in this genome)
1) L-Leucine <=> 4-Methyl-2-oxopentanoate. L-Leucine + 2-Oxoglutarate <=> 4-Methyl-2-oxopentanoate + L-Glutamate (R01090, EC 2.6.1.42). Catalysed by branched-chain amino acid aminotransferase: BCAT1 (128142753).
2) 4-Methyl-2-oxopentanoate + Enzyme N6-(lipoyl)lysine => [Dihydrolipoyllysine-residue (2-methylpropanoyl)transferase] S-(3-methylbutanoyl)dihydrolipoyllysine. 4-Methyl-2-oxopentanoate + Thiamin diphosphate <=> 3-Methyl-1-hydroxybutyl-ThPP + CO2 (R07601, EC 1.2.4.4). Catalysed by 2-oxoisovalerate dehydrogenase E1 component subunit alpha: BCKDHA (128138107); 2-oxoisovalerate dehydrogenase E1 component subunit beta: BCKDHB (128139378). Then: 3-Methyl-1-hydroxybutyl-ThPP + Enzyme N6-(lipoyl)lysine <=> [Dihydrolipoyllysine-residue (2-methylpropanoyl)transferase] S-(3-methylbutanoyl)dihydrolipoyllysine + Thiamin diphosphate (R07602, EC 1.2.4.4). Catalysed by 2-oxoisovalerate dehydrogenase E1 component subunit alpha: BCKDHA; 2-oxoisovalerate dehydrogenase E1 component subunit beta: BCKDHB.
3) [Dihydrolipoyllysine-residue (2-methylpropanoyl)transferase] S-(3-methylbutanoyl)dihydrolipoyllysine => 3-Methylbutanoyl-CoA + Enzyme N6-(dihydrolipoyl)lysine. 3-Methylbutanoyl-CoA + Enzyme N6-(dihydrolipoyl)lysine <=> CoA + [Dihydrolipoyllysine-residue (2-methylpropanoyl)transferase] S-(3-methylbutanoyl)dihydrolipoyllysine (R04097, EC 2.3.1.168). Catalysed by 2-oxoisovalerate dehydrogenase E2 component (dihydrolipoyl transacylase): DBT (128148099).
4) Enzyme N6-(dihydrolipoyl)lysine => Enzyme N6-(lipoyl)lysine. Enzyme N6-(dihydrolipoyl)lysine + NAD+ <=> Enzyme N6-(lipoyl)lysine + NADH + H+ (R07618, EC 1.8.1.4). Catalysed by dihydrolipoyl dehydrogenase: DLD (128142711).
5) From the product of step 3: 3-Methylbutanoyl-CoA => 3-Methylcrotonyl-CoA. 3-Methylbutanoyl-CoA + FAD <=> 3-Methylcrotonyl-CoA + FADH2 (R04095, EC 1.3.8.7). Catalysed by acyl-CoA dehydrogenase: ACADM (128147741).
6) 3-Methylcrotonyl-CoA => 3-Methylglutaconyl-CoA. ATP + 3-Methylcrotonyl-CoA + HCO3- <=> ADP + Orthophosphate + 3-Methylglutaconyl-CoA (R04138, EC 6.4.1.4). Catalysed by 3-methylcrotonyl-CoA carboxylase alpha subunit: MCCC1 (128149015); 3-methylcrotonyl-CoA carboxylase beta subunit: MCCC2 (128137201), 128148172.
7) 3-Methylglutaconyl-CoA <=> (S)-3-Hydroxy-3-methylglutaryl-CoA. (S)-3-Hydroxy-3-methylglutaryl-CoA <=> 3-Methylglutaconyl-CoA + H2O (R02085, EC 4.2.1.18). Catalysed by methylglutaconyl-CoA hydratase: AUH (128136405).
8) (S)-3-Hydroxy-3-methylglutaryl-CoA => Acetoacetate. (S)-3-Hydroxy-3-methylglutaryl-CoA <=> Acetyl-CoA + Acetoacetate (R01360, EC 4.1.3.4). Catalysed by hydroxymethylglutaryl-CoA lyase: HMGCLL1 (128151690), HMGCL (128152760).

## Propanoyl-CoA metabolism, propanoyl-CoA => succinyl-CoA (module M00741, complete in this genome)
1) Propanoyl-CoA => (S)-Methylmalonyl-CoA. ATP + Propanoyl-CoA + HCO3- <=> ADP + Orthophosphate + (S)-Methylmalonyl-CoA (R01859, EC 6.4.1.3). Catalysed by propionyl-CoA carboxylase alpha subunit: PCCA (128141136); propionyl-CoA carboxylase beta subunit: PCCB (128149145).
2) (S)-Methylmalonyl-CoA <=> (R)-Methylmalonyl-CoA. (R)-Methylmalonyl-CoA <=> (S)-Methylmalonyl-CoA (R02765, EC 5.1.99.1). Catalysed by methylmalonyl-CoA/ethylmalonyl-CoA epimerase: MCEE (128150775).
3) (R)-Methylmalonyl-CoA <=> Succinyl-CoA (R00833, EC 5.4.99.2). Catalysed by methylmalonyl-CoA mutase: MMUT (128151788).

## Further reactions
  3-Methyl-2-oxobutanoic acid + Thiamin diphosphate => 2-Methyl-1-hydroxypropyl-ThPP. 3-Methyl-2-oxobutanoic acid + Thiamin diphosphate <=> 2-Methyl-1-hydroxypropyl-ThPP + CO2 (R07599, EC 1.2.4.4). Catalysed by 2-oxoisovalerate dehydrogenase E1 component subunit alpha: BCKDHA; 2-oxoisovalerate dehydrogenase E1 component subunit beta: BCKDHB.
  2-Methyl-1-hydroxypropyl-ThPP + Enzyme N6-(lipoyl)lysine <=> [Dihydrolipoyllysine-residue (2-methylpropanoyl)transferase] S-(2-methylpropanoyl)dihydrolipoyllysine + Thiamin diphosphate (R07600, EC 1.2.4.4). Catalysed by 2-oxoisovalerate dehydrogenase E1 component subunit alpha: BCKDHA; 2-oxoisovalerate dehydrogenase E1 component subunit beta: BCKDHB.
  (S)-3-Methyl-2-oxopentanoic acid + Thiamin diphosphate => 2-Methyl-1-hydroxybutyl-ThPP. (S)-3-Methyl-2-oxopentanoic acid + Thiamin diphosphate <=> 2-Methyl-1-hydroxybutyl-ThPP + CO2 (R07603, EC 1.2.4.4). Catalysed by 2-oxoisovalerate dehydrogenase E1 component subunit alpha: BCKDHA; 2-oxoisovalerate dehydrogenase E1 component subunit beta: BCKDHB.
  Enzyme N6-(lipoyl)lysine + 2-Methyl-1-hydroxybutyl-ThPP => [Dihydrolipoyllysine-residue (2-methylpropanoyl)transferase] S-(2-methylbutanoyl)dihydrolipoyllysine + Thiamin diphosphate. 2-Methyl-1-hydroxybutyl-ThPP + Enzyme N6-(lipoyl)lysine <=> [Dihydrolipoyllysine-residue (2-methylpropanoyl)transferase] S-(2-methylbutanoyl)dihydrolipoyllysine + Thiamin diphosphate (R07604, EC 1.2.4.4). Catalysed by 2-oxoisovalerate dehydrogenase E1 component subunit alpha: BCKDHA; 2-oxoisovalerate dehydrogenase E1 component subunit beta: BCKDHB.
  [Dihydrolipoyllysine-residue (2-methylpropanoyl)transferase] S-(2-methylbutanoyl)dihydrolipoyllysine => (S)-2-Methylbutanoyl-CoA + Enzyme N6-(dihydrolipoyl)lysine. (S)-2-Methylbutanoyl-CoA + Enzyme N6-(dihydrolipoyl)lysine <=> CoA + [Dihydrolipoyllysine-residue (2-methylpropanoyl)transferase] S-(2-methylbutanoyl)dihydrolipoyllysine (R03174, EC 2.3.1.168). Catalysed by 2-oxoisovalerate dehydrogenase E2 component (dihydrolipoyl transacylase): DBT.
  (S)-2-Methylbutanoyl-CoA => 2-Methylbut-2-enoyl-CoA. (S)-2-Methylbutanoyl-CoA + Acceptor <=> 2-Methylbut-2-enoyl-CoA + Reduced acceptor (R03172, EC 1.3.8.1, 1.3.8.5, 1.3.8.7). Catalysed by butyryl-CoA dehydrogenase: ACADS (128145438); acyl-CoA dehydrogenase: ACADM; short-chain 2-methylacyl-CoA dehydrogenase: ACADSB (128146909).
  2-Methylbut-2-enoyl-CoA => (2S,3S)-3-Hydroxy-2-methylbutanoyl-CoA. (2S,3S)-3-Hydroxy-2-methylbutanoyl-CoA <=> 2-Methylbut-2-enoyl-CoA + H2O (R04204, EC 4.2.1.17). Catalysed by enoyl-CoA hydratase: ECHS1 (128146837); enoyl-CoA hydratase / 3-hydroxyacyl-CoA dehydrogenase / 3,2-trans-enoyl-CoA isomerase: EHHADH (128149283); enoyl-CoA hydratase / long-chain 3-hydroxyacyl-CoA dehydrogenase: HADHA (128151710).
  (2S,3S)-3-Hydroxy-2-methylbutanoyl-CoA <=> 2-Methylacetoacetyl-CoA. (2S,3S)-3-Hydroxy-2-methylbutanoyl-CoA + NAD+ <=> 2-Methylacetoacetyl-CoA + NADH + H+ (R04203, EC 1.1.1.178, 1.1.1.35). Catalysed by 3-hydroxyacyl-CoA dehydrogenase: HADH (128135800); enoyl-CoA hydratase / 3-hydroxyacyl-CoA dehydrogenase / 3,2-trans-enoyl-CoA isomerase: EHHADH; 3-hydroxyacyl-CoA dehydrogenase / 3-hydroxy-2-methylbutyryl-CoA dehydrogenase: HSD17B10 (128137977).
  2-Methylacetoacetyl-CoA => Propanoyl-CoA + Acetyl-CoA. Propanoyl-CoA + Acetyl-CoA <=> CoA + 2-Methylacetoacetyl-CoA (R00927, EC 2.3.1.16). Catalysed by acetyl-CoA acyltransferase 2: ACAA2 (128137153); acetyl-CoA acyltransferase: HADHB (128151711); acetyl-CoA acyltransferase 1: ACAA1 (128150940).
  Acetyl-CoA <=> Acetoacetyl-CoA. 2 Acetyl-CoA <=> CoA + Acetoacetyl-CoA (R00238, EC 2.3.1.16, 2.3.1.9). Catalysed by acetyl-CoA C-acetyltransferase: ACAT2 (128140648), ACAT1 (128153252); acetyl-CoA acyltransferase 2: ACAA2; acetyl-CoA acyltransferase: HADHB; acetyl-CoA acyltransferase 1: ACAA1.
  Acetyl-CoA + Acetoacetyl-CoA => (S)-3-Hydroxy-3-methylglutaryl-CoA. (S)-3-Hydroxy-3-methylglutaryl-CoA + CoA <=> Acetyl-CoA + H2O + Acetoacetyl-CoA (R01978, EC 2.3.3.10). Catalysed by hydroxymethylglutaryl-CoA synthase: 128136281, HMGCS1 (128137906), HMGCS2 (128147784).
  [Dihydrolipoyllysine-residue (2-methylpropanoyl)transferase] S-(2-methylpropanoyl)dihydrolipoyllysine => 2-Methylpropanoyl-CoA + Enzyme N6-(dihydrolipoyl)lysine. 2-Methylpropanoyl-CoA + Enzyme N6-(dihydrolipoyl)lysine <=> CoA + [Dihydrolipoyllysine-residue (2-methylpropanoyl)transferase] S-(2-methylpropanoyl)dihydrolipoyllysine (R02662, EC 2.3.1.168). Catalysed by 2-oxoisovalerate dehydrogenase E2 component (dihydrolipoyl transacylase): DBT.
  2-Methylpropanoyl-CoA => 2-Methylprop-2-enoyl-CoA. 2-Methylpropanoyl-CoA + Acceptor <=> 2-Methylprop-2-enoyl-CoA + Reduced acceptor (R02661, EC 1.3.8.1, 1.3.8.5, 1.3.8.7, 1.3.99.-). Catalysed by butyryl-CoA dehydrogenase: ACADS; acyl-CoA dehydrogenase: ACADM; short-chain 2-methylacyl-CoA dehydrogenase: ACADSB; isobutyryl-CoA dehydrogenase: ACAD8 (128141553).
  2-Methylprop-2-enoyl-CoA => (S)-3-Hydroxyisobutyryl-CoA. 2-Methylprop-2-enoyl-CoA + H2O <=> (S)-3-Hydroxyisobutyryl-CoA (R04224, EC 4.2.1.17). Catalysed by enoyl-CoA hydratase: ECHS1; enoyl-CoA hydratase / 3-hydroxyacyl-CoA dehydrogenase / 3,2-trans-enoyl-CoA isomerase: EHHADH; enoyl-CoA hydratase / long-chain 3-hydroxyacyl-CoA dehydrogenase: HADHA.
  (S)-3-Hydroxyisobutyryl-CoA => (S)-3-Hydroxyisobutyrate. (S)-3-Hydroxyisobutyryl-CoA + H2O <=> CoA + (S)-3-Hydroxyisobutyrate (R05064, EC 3.1.2.4). Catalysed by 3-hydroxyisobutyryl-CoA hydrolase: HIBCH (128143869).
  (S)-3-Hydroxyisobutyrate <=> (S)-Methylmalonate semialdehyde. (S)-3-Hydroxyisobutyrate + NAD+ <=> (S)-Methylmalonate semialdehyde + NADH + H+ (R05066, EC 1.1.1.31). Catalysed by 3-hydroxyisobutyrate dehydrogenase: HIBADH (128147114).
  (S)-Methylmalonate semialdehyde => Methylmalonate. (S)-Methylmalonate semialdehyde + NAD+ + H2O <=> Methylmalonate + NADH + H+ (R03869, EC 1.2.1.3). Catalysed by aldehyde dehydrogenase (NAD+): ALDH2 (128145433), 128148729, 128149155; aldehyde dehydrogenase family 9 member A1: ALDH9A1 (128147711); aldehyde dehydrogenase family 7 member A1: ALDH7A1 (128136378).
  Methylmalonate => (R)-Methylmalonyl-CoA. Methylmalonate + CoA + ATP <=> (R)-Methylmalonyl-CoA + AMP + Diphosphate (R03383, EC 6.2.1.-). Catalysed by malonyl-CoA/methylmalonyl-CoA synthetase: ACSF3 (128145361).
  (S)-Methylmalonate semialdehyde => Methylmalonate. Methylmalonate + Hydrogen peroxide <=> (S)-Methylmalonate semialdehyde + Oxygen + H2O (R03871, EC 1.2.3.1). Catalysed by aldehyde oxidase: AOX1 (128143815).
  3-Methylcrotonyl-CoA <=> 3-Hydroxyisovaleryl-CoA. 3-Hydroxyisovaleryl-CoA <=> 3-Methylcrotonyl-CoA + H2O (R04137, EC 4.2.1.17). Catalysed by enoyl-CoA hydratase: ECHS1; enoyl-CoA hydratase / 3-hydroxyacyl-CoA dehydrogenase / 3,2-trans-enoyl-CoA isomerase: EHHADH; enoyl-CoA hydratase / long-chain 3-hydroxyacyl-CoA dehydrogenase: HADHA.
  Acetoacetate <=> Acetoacetyl-CoA. Succinyl-CoA + Acetoacetate <=> Succinate + Acetoacetyl-CoA (R00410, EC 2.8.3.5). Catalysed by 3-oxoacid CoA-transferase: OXCT1 (128136821).
  Acetoacetate => Acetoacetyl-CoA. ATP + Acetoacetate + CoA <=> AMP + Diphosphate + Acetoacetyl-CoA (R01357, EC 6.2.1.16). Catalysed by acetoacetyl-CoA synthetase: AACS (128145934).
  L-Valine <=> 3-Methyl-2-oxobutanoic acid. L-Valine + 2-Oxoglutarate <=> 3-Methyl-2-oxobutanoic acid + L-Glutamate (R01214, EC 2.6.1.42). Catalysed by branched-chain amino acid aminotransferase: BCAT1.
  (R)-3-Amino-2-methylpropanoate <=> 2-Methyl-3-oxopropanoate. (R)-3-Amino-2-methylpropanoate + Pyruvate <=> 2-Methyl-3-oxopropanoate + L-Alanine (R02050, EC 2.6.1.40). Catalysed by alanine-glyoxylate transaminase / (R)-3-amino-2-methylpropionate-pyruvate transaminase: AGXT2 (128136495).
  2-Methyl-3-oxopropanoate => Propanoyl-CoA. 2-Methyl-3-oxopropanoate + CoA + NAD+ <=> Propanoyl-CoA + CO2 + NADH + H+ (R00922, EC 1.2.1.27). Catalysed by malonate-semialdehyde dehydrogenase (acetylating) / methylmalonate-semialdehyde dehydrogenase: ALDH6A1 (128139785).
  L-Isoleucine => (S)-3-Methyl-2-oxopentanoic acid. L-Isoleucine + H2O + Oxygen <=> (S)-3-Methyl-2-oxopentanoic acid + Ammonia + Hydrogen peroxide (R02197, EC 1.4.3.2). Catalysed by L-amino-acid oxidase: IL4I1 (128135867).
  L-Isoleucine <=> (S)-3-Methyl-2-oxopentanoic acid. L-Isoleucine + 2-Oxoglutarate <=> (S)-3-Methyl-2-oxopentanoic acid + L-Glutamate (R02199, EC 2.6.1.42). Catalysed by branched-chain amino acid aminotransferase: BCAT1.
  L-3-Aminoisobutanoate <=> (S)-Methylmalonate semialdehyde. L-3-Aminoisobutanoate + 2-Oxoglutarate <=> (S)-Methylmalonate semialdehyde + L-Glutamate (R04188, EC 2.6.1.22). Catalysed by 4-aminobutyrate aminotransferase / (S)-3-amino-2-methylpropionate transaminase: ABAT (128135013).

## Modules complete in this genome
  Leucine degradation, leucine => acetoacetate + acetyl-CoA (M00036)
  Propanoyl-CoA metabolism, propanoyl-CoA => succinyl-CoA (M00741)
